Carbohydrate-active enzymes of one genome, by CAZy family (locus or protein name [GenBank protein]).
Glycoside Hydrolases (GH) in 39 proteins; GlycosylTransferases (GT) in 35 proteins; Polysaccharide Lyases (PL) in 7 proteins; Carbohydrate Esterases (CE) in 6 proteins; Auxiliary Activitys (AA) in 1 proteins; Carbohydrate-Binding Modules (CBM) in 9 proteins

GH1
  ISU61_08495 [QPA80085.1]
GH2
  ISU61_10340 [QPA80408.1]
GH3
  ISU61_10150 (NagZ) [QPA80372.1]
  ISU61_05820 [QPA79605.1]
  ISU61_15185 [QPA77665.1]
GH4
  ISU61_01165 [QPA78789.1]
GH5
  ISU61_17025 [QPA77987.1]
GH8
  ISU61_00850 (BcsZ) (fragment) [QPA78731.1]
GH13
  ISU61_17755 (TreC) [QPA78113.1]
  ISU61_00085 [QPA78603.1]
GH20
  ISU61_05430 [QPA80471.1]
GH23
  ISU61_18285 (SltY) [QPA78206.1]
  ISU61_12930 (MltF) [QPA77270.1]
  ISU61_16820 (MltC) [QPA77954.1]
  ISU61_12590 [QPA77205.1]
GH23+CBM50+CBM50
  ISU61_14350 (MltD) [QPA77520.1]
GH31
  ISU61_16265 [QPA77852.1]
GH36
  ISU61_07390 [QPA79893.1]
GH42
  ISU61_16285 [QPA77856.1]
GH53
  ISU61_16290 [QPA77857.1]
GH73
  ISU61_04205 (FlgJ) [QPA79324.1]
GH77
  ISU61_00970 (MalQ) [QPA78751.1]
GH94
  ISU61_15155 [QPA77659.1]
GH102
  ISU61_14655 (MltA) [QPA77572.1]
GH103
  ISU61_13400 (MltB) [QPA77355.1]
  ISU61_11060 [QPA76938.1]
GH105
  ISU61_16225 [QPA77844.1]
GH130
  ISU61_09855 [QPA80319.1]
GH154
  ISU61_16240 [QPA77847.1]
GH192
  ISU61_15145 [QPA77657.1]
GHnc
  ISU61_16880 [QPA77962.1]
  ISU61_16905 [QPA77966.1]
  ISU61_06850 [QPA79796.1]
  ISU61_06865 [QPA79799.1]
  ISU61_10095 (MltG) [QPA80362.1]
GT1
  ISU61_10585 (fragment) [QPA76853.1]
GT2
  ISU61_08870 [QPA80141.1]
  ISU61_10575 [QPA76851.1]
  ISU61_12505 (ArnC) [QPA77191.1]
  ISU61_19990 [QPA78502.1]
  ISU61_04685 [QPA79408.1]
  ISU61_01255 [QPA78806.1]
  ISU61_04720 [QPA79413.1]
GT4
  ISU61_04705 [QPA79411.1]
  ISU61_04715 [QPA79412.1]
GT5
  ISU61_00555 (GlgA) [QPA80416.1]
GT9
  ISU61_19975 (RfaF) [QPA78500.1]
  ISU61_18455 (RfaQ) [QPA78235.1]
  ISU61_19980 (RfaC) [QPA78501.1]
GT19
  ISU61_14490 (LpxB) [QPA77539.1]
GT25
  ISU61_06075 [QPA79654.1]
GT26
  ISU61_19320 (RffM) [QPA78389.1]
GT28
  ISU61_18665 (MurG) [QPA78270.1]
GT30
  ISU61_19985 (WaaA) [QPA80626.1]
GT35
  ISU61_00960 (fragment) [QPA78749.1]
  ISU61_00965 (MalP) (fragment) [QPA78750.1]
  ISU61_00550 (GlgP) [QPA78679.1]
GT41
  ISU61_05350 [QPA79528.1]
GT51
  ISU61_05750 (PbpC) [QPA80476.1]
  ISU61_02855 (MrcB) [QPA79091.1]
  ISU61_01060 (MrcA) [QPA78769.1]
  ISU61_18835 (MtgA) [QPA78301.1]
GT56
  ISU61_19330 [QPA78391.1]
GT60
  ISU61_13375 [QPA77350.1]
GT83
  ISU61_12490 (ArnT) [QPA77188.1]
GT108
  ISU61_09860 [QPA80320.1]
GT119
  ISU61_18670 (FtsW) [QPA78271.1]
  ISU61_05600 (MrdB) [QPA79568.1]
GT120
  ISU61_19325 (WzyE) [QPA78390.1]
GT121
  ISU61_18450 [QPA78234.1]
PL2
  ISU61_09120 [QPA80186.1]
  ISU61_00835 [QPA78728.1]
PL8
  ISU61_14930 [QPA77618.1]
PL17
  ISU61_03375 [QPA79184.1]
PL22
  ISU61_09070 (OgL) [QPA80176.1]
PL38
  ISU61_03405 [QPA79189.1]
  ISU61_03380 [QPA79185.1]
CE4
  ISU61_14315 (fragment) [QPA77515.1]
CE4+GH153
  ISU61_08865 (PgaB) [QPA80140.1]
CE8
  ISU61_18420 [QPA78229.1]
CE9
  ISU61_05460 (NagA) [QPA79547.1]
  ISU61_16215 (NagA) [QPA77842.1]
CE11
  ISU61_18635 (LpxC) [QPA80609.1]
AA10
  ISU61_05260 [QPA79510.1]
CBM12
  ISU61_01885 [QPA78918.1]
CBM32
  ISU61_00830 [QPA78727.1]
CBM34+GH13
  ISU61_05150 (MalZ) [QPA79491.1]
CBM48+GH13
  ISU61_00570 (GlgB) [QPA78681.1]
  ISU61_00565 (GlgX) [QPA78680.1]
CBM50
  ISU61_10960 (MepM) [QPA76920.1]
  ISU61_02655 (NlpD) [QPA79054.1]
CBM50+CBM50
  ISU61_02185 (AmiB) [QPA78970.1]

This is Yersinia pestis M-1974.